Organism: Eucalyptus grandis
Source: MapMan bin assignment (PLAZA 5.0)

Genes assigned to this bin (9):
LOC104418856, LOC104419787, LOC104421354, LOC104426425, LOC104437829, LOC104441725, LOC104446987, LOC104451724, LOC104453357

MapMan bin: RNA biosynthesis > transcriptional regulation > Homeobox  transcription factor superfamily > transcription factor (BEL)
Identifier: 15.5.3.5
Parent bin: RNA biosynthesis > transcriptional regulation > Homeobox  transcription factor superfamily
